Organism: Euzebya pacifica. Proteins placed by automatic annotation (unreviewed entries).

Sub-pathway: UDP-alpha-D-glucuronate from UDP-alpha-D-glucose
Step 1 of 1: UDP-glucose 6-dehydrogenase (EC 1.1.1.22). Genes: DVS28_a0757 (A0A346XTB1)
  UDP-alpha-D-glucose + 2 NAD(+) + H2O = UDP-alpha-D-glucuronate + 2 NADH + 3 H(+) [RHEA:23596]

Pathway: UDP-alpha-D-glucuronate biosynthesis (nucleotide-sugar biosynthesis) in Euzebya pacifica.
